AMP biosynthesis via de novo pathway in Mycobacterium tuberculosis variant bovis AF2122/97

Class: Purine metabolism. Proteins placed by automatic annotation (unreviewed entries).

Sub-pathway: AMP from IMP
Step 1 of 2: adenylosuccinate synthase (EC 6.3.4.4). Genes: purA (BQ2027_MB0364C, A0A679LB43)
  IMP + L-aspartate + GTP = N(6)-(1,2-dicarboxyethyl)-AMP + GDP + phosphate + 2 H(+) [RHEA:15753]
Step 2 of 2: adenylosuccinate lyase (EC 4.3.2.2). Genes: purB (BQ2027_MB0800, A0A1R3XWE6)
  (2S)-2-[5-amino-1-(5-phospho-beta-D-ribosyl)imidazole-4-carboxamido]succinate = 5-amino-1-(5-phospho-beta-D-ribosyl)imidazole-4-carboxamide + fumarate [RHEA:23920]
  N(6)-(1,2-dicarboxyethyl)-AMP = fumarate + AMP [RHEA:16853]
